NAD biosynthesis in Amniculibacterium G2-70

Genome GCF_014353055.1 (Bacteroidota); 7 of 9 orthologous groups present.

- NadB, Aspartate oxidase (COG0029; EC 1.4.3.16): H9Q20_RS07190 (WP_124640232.1, 531 aa)
- NadA, Quinolinate synthase (COG0379; EC 2.5.1.72): H9Q20_RS02720 (WP_187478242.1, 338 aa)
- NadC, Nicotinate-nucleotide pyrophosphorylase (COG0157; EC 2.4.2.19): H9Q20_RS07005 (WP_187477363.1, 285 aa)
- PncB, Nicotinate phosphoribosyltransferase (COG1488; EC 6.3.4.21): H9Q20_RS07990 (WP_187477458.1, 391 aa)
- NadD, Nicotinate mononucleotide adenylyltransferase (COG1057; EC 2.7.7.18): H9Q20_RS08550 (WP_124641103.1, 194 aa)
- NadE, NAD+ synthase (COG0171; EC 6.3.1.5): H9Q20_RS04410 (WP_187478381.1, 262 aa)
- PncC, Nicotinamide mononucleotide deamidase (COG1546; EC 3.5.1.42): H9Q20_RS03175 (WP_124640861.1, 418 aa)
Not found in this genome: NadR (COG1056), NadR3 (COG3172)
